A KEGG organism pathway
Organism: Streptomyces griseofuscus (Prokaryotes > Bacteria > Actinomycetota > Streptomyces)
The steps and any description are KEGG's general ones. This genome's genes are matched to them by orthology.

Reactions
- L-Tyrosine <=> 3-(4-Hydroxyphenyl)pyruvate. L-Tyrosine + 2-Oxoglutarate <=> 3-(4-Hydroxyphenyl)pyruvate + L-Glutamate (R00734, EC 2.6.1.1, 2.6.1.9). Catalysed by aspartate aminotransferase: HEP81_02700, HEP81_03286; histidinol-phosphate aminotransferase: hisC (HEP81_03944), HEP81_05717, HEP81_05908.
- Prephenate => 3-(4-Hydroxyphenyl)pyruvate. Prephenate + NAD+ <=> 3-(4-Hydroxyphenyl)pyruvate + CO2 + NADH + H+ (R01728, EC 1.3.1.12). Catalysed by prephenate dehydrogenase: HEP81_06016.

Compounds on the reference map, across all species
L-Tyrosine; L-Proline; Prephenate; 3-(4-Hydroxyphenyl)pyruvate; Coumermycin A1; Novobiocin; Clorobiocin; 3-Dimethylallyl-4-hydroxyphenylpyruvate; 3-Dimethylallyl-4-hydroxymandelic acid; 3-Dimethylallyl-4-hydroxybenzoate; 3-Dimethylallyl-4-hydroxybenzaldehyde; 3-Dimethylallyl-beta-hydroxy-L-tyrosyl-[pcp]; L-Tyrosyl-[pcp]; beta-Hydroxy-L-tyrosyl-[pcp]; beta-Keto-L-tyrosyl-[pcp]; 2-Hydroxy-beta-keto-L-tyrosyl-[pcp]; 3-Amino-4,7-dihydroxycoumarin; 3-Amino-4,7-dihydroxy-8-chlorocoumarin; L-Prolyl-[pcp]; Chlorobiocic acid; Novclobiocin 105; Novclobiocin 104; Novobiocic acid; Demethyldecarbamoylnovobiocin; Decarbamoylnovobiocin; 3-Methylpyrrole-2,4-dicarboxylic acid; Coumermic acid; Coumermycin D; dTDP-5-dimethyl-L-lyxose; Pyrrole-2-carbonyl-[pcp]; 8-Demethylnovobiocic acid; 5-[[(4,7-Dihydroxy-2-oxo-2H-1-benzopyran-3-yl)amino]carbonyl]-4-methyl-1H-pyrrole-3-carboxylate

This pathway is Novobiocin biosynthesis - Streptomyces griseofuscus.
KEGG pathway sgf00401
Class: Metabolism > Biosynthesis of other secondary metabolites

Drugs
- Coumermycin (USAN)

Related pathways
- Arginine and proline metabolism; Phenylalanine, tyrosine and tryptophan biosynthesis; Polyketide sugar unit biosynthesis
